# Protein biosynthesis > ribosome biogenesis > large ribosomal subunit (LSU) > LSU processome > pre-60S ribosomal subunit nuclear assembly > assembly factor (RID3)

Organism: Oryza sativa ssp. japonica
Source: MapMan bin assignment (PLAZA 5.0)

Genes assigned to this bin (1):
- LOC4342993 (protein ROOT INITIATION DEFECTIVE 3)

Identifier: 17.1.2.2.1.13
Parent bin: Protein biosynthesis > ribosome biogenesis > large ribosomal subunit (LSU) > LSU processome > pre-60S ribosomal subunit nuclear assembly
